Organism: Populus trichocarpa
Source: PlantGSEA

Genes (1):
Potri.005G099900

Gene list: KEGG_PHOSPHOSERINE_AMINOTRANSFERASE
phosphoserine aminotransferase
